Pathway: Teichoic acid biosynthesis - Thermotoga maritima MSB8
KEGG pathway tmw00552
Organism: Thermotoga maritima MSB8 (Prokaryotes > Bacteria > Thermotogota > Thermotoga)
Derived from the reference map by orthology, which does not show that the pathway is active here.
Class: Metabolism > Glycan biosynthesis and metabolism

Reactions
  di-trans,poly-cis-Undecaprenyl diphosphate => di-trans,poly-cis-Undecaprenyl phosphate. di-trans,poly-cis-Undecaprenyl diphosphate + H2O <=> di-trans,poly-cis-Undecaprenyl phosphate + Orthophosphate (R05627, EC 3.6.1.27). Catalysed by undecaprenyl-diphosphatase: THMA_0915.
  UDP-N-acetyl-D-glucosamine + di-trans,poly-cis-Undecaprenyl phosphate => N-Acetyl-alpha-D-glucosaminyl-diphospho-ditrans,octacis-undecaprenol. UDP-N-acetyl-D-glucosamine + di-trans,poly-cis-Undecaprenyl phosphate <=> N-Acetyl-alpha-D-glucosaminyl-diphospho-ditrans,octacis-undecaprenol + UMP (R12859, EC 2.7.8.33). Catalysed by UDP-GlcNAc:undecaprenyl-phosphate/decaprenyl-phosphate GlcNAc-1-phosphate transferase: THMA_1584, THMA_0824.
  N-Acetyl-alpha-D-glucosaminyl-diphospho-ditrans,octacis-undecaprenol + UDP-N-acetyl-D-mannosamine => N-Acetyl-beta-D-mannosaminyl-(1->4)-N-acetyl-alpha-D-glucosaminyl-diphospho-ditrans,octacis-undecaprenol. UDP-N-acetyl-D-mannosamine + N-Acetyl-alpha-D-glucosaminyl-diphospho-ditrans,octacis-undecaprenol <=> N-Acetyl-beta-D-mannosaminyl-(1->4)-N-acetyl-alpha-D-glucosaminyl-diphospho-ditrans,octacis-undecaprenol + UDP (R06129, EC 2.4.1.187). Catalysed by N-acetylglucosaminyldiphosphoundecaprenol N-acetyl-beta-D-mannosaminyltransferase: THMA_0838.
  Phosphatidylglycerol + Glc2-DAG => GroP-Glc2DAG. Phosphatidylglycerol + Glc2-DAG <=> 1,2-Diacyl-sn-glycerol + GroP-Glc2DAG (R12900, EC 2.7.8.20). Catalysed by lipoteichoic acid synthase: THMA_1745.
  Phosphatidylglycerol + GroP-Glc2DAG => Polyglycerolphosphate lipoteichoic acid. n Phosphatidylglycerol + GroP-Glc2DAG <=> n 1,2-Diacyl-sn-glycerol + Polyglycerolphosphate lipoteichoic acid (R12901). Catalysed by lipoteichoic acid synthase: THMA_1745.
  Phosphatidylglycerol + GroP-Gal-Glc-DAG => Polyglycerolphosphate lipoteichoic acid. n Phosphatidylglycerol + GroP-Gal-Glc-DAG <=> n 1,2-Diacyl-sn-glycerol + Polyglycerolphosphate lipoteichoic acid (R12813). Catalysed by lipoteichoic acid synthase: THMA_1745.
